A KEGG organism pathway
Organism: Thauera humireducens Piv1 (Prokaryotes > Bacteria > Betaproteobacteria > Thauera)
Genes are placed on KEGG's reference pathway by orthology. The organism may not use every step.

[Genes]
- C4PIVTH_4322: Short-chain dehydrogenase/reductase SDR [K00076; EC 1.1.1.159]

The pathway described above: Secondary bile acid biosynthesis - Thauera humireducens Piv1
KEGG pathway thau00121
Class: Metabolism > Lipid metabolism
